# Paspalum notatum var. saurae isolate R1 (part 2 of 2)

GT2+GT2 (2): U9M48_013584 [WVZ63998.1]; U9M48_014699 [WVZ65314.1]
GT2+GT2+GT2+GT2 (1): U9M48_015553 [WVZ66312.1]
GT4 (32): U9M48_021386 [WVZ73019.1]; U9M48_013711 [WVZ64147.1]; U9M48_011298 (fragment) [WVZ61424.1]; U9M48_020262 [WVZ71710.1]; U9M48_007639 [WVZ57229.1]; U9M48_034963 [WVZ88442.1]; U9M48_007353 [WVZ56883.1]; U9M48_006588 [WVZ55998.1]; U9M48_006911 [WVZ56365.1]; U9M48_029949 [WVZ82717.1]; U9M48_004271 [WVZ53306.1]; U9M48_029448 [WVZ82151.1]; U9M48_016701 [WVZ67651.1]; U9M48_019908 [WVZ71311.1]; U9M48_039580 [WVZ93614.1]; U9M48_026848 [WVZ79246.1]; U9M48_011298 (fragment) [WVZ61423.1]; U9M48_033614 [WVZ86899.1]; U9M48_011298 (fragment) [WVZ61425.1]; U9M48_020991 [WVZ72551.1]; U9M48_025448 [WVZ77595.1]; U9M48_037229 [WVZ90995.1]; U9M48_020263 (fragment) [WVZ71711.1]; U9M48_011298 (fragment) [WVZ61421.1]; U9M48_019908 [WVZ71310.1]; U9M48_011298 (fragment) [WVZ61422.1]; U9M48_023218 [WVZ75131.1]; U9M48_039580 [WVZ93615.1]; U9M48_032489 [WVZ85577.1]; U9M48_005147 [WVZ54335.1]; U9M48_006950 [WVZ56412.1]; U9M48_020693 [WVZ72194.1]
GT5 (10): U9M48_012541 [WVZ62843.1]; U9M48_021971 [WVZ73689.1]; U9M48_033885 (fragment) [WVZ87209.1]; U9M48_021557 [WVZ73220.1]; U9M48_029198 [WVZ81867.1]; U9M48_044689 [WVZ99368.1]; U9M48_009280 [WVZ59080.1]; U9M48_029674 [WVZ82408.1]; U9M48_021557 [WVZ73219.1]; U9M48_029968 [WVZ82737.1]
GT8 (39): U9M48_033412 [WVZ86662.1]; U9M48_040629 (fragment) [WVZ94770.1]; U9M48_010191 [WVZ60133.1]; U9M48_017113 (fragment) [WVZ68132.1]; U9M48_033979 [WVZ87324.1]; U9M48_014991 [WVZ65668.1]; U9M48_026710 [WVZ79086.1]; U9M48_007223 [WVZ56734.1]; U9M48_022018 [WVZ73740.1]; U9M48_044354 [WVZ98987.1]; U9M48_044617 (fragment) [WVZ99293.1]; U9M48_044051 [WVZ98641.1]; U9M48_023396 [WVZ75329.1]; U9M48_016961 [WVZ67949.1]; U9M48_007953 [WVZ57587.1]; U9M48_034025 [WVZ87384.1]; U9M48_034746 [WVZ88201.1]; U9M48_016261 [WVZ67138.1]; U9M48_007469 [WVZ57023.1]; U9M48_044617 (fragment) [WVZ99292.1]; U9M48_010154 [WVZ60090.1]; U9M48_029203 [WVZ81872.1]; U9M48_016229 [WVZ67093.1]; U9M48_007147 [WVZ56652.1]; U9M48_006560 [WVZ55966.1]; U9M48_033182 [WVZ86393.1]; U9M48_002027 [WVZ50805.1]; U9M48_037182 [WVZ90930.1]; U9M48_026710 [WVZ79085.1]; U9M48_006791 (fragment) [WVZ56223.1]; U9M48_027045 [WVZ79471.1]; U9M48_007282 [WVZ56802.1]; U9M48_017843 [WVZ68972.1]; U9M48_021965 (fragment) [WVZ73683.1]; U9M48_007682 [WVZ57277.1]; U9M48_038420 [WVZ92347.1]; U9M48_006348 [WVZ55724.1]; U9M48_014720 [WVZ65340.1]; U9M48_040639 [WVZ94781.1]
GT10 (2): U9M48_038578 [WVZ92521.1]; U9M48_035075 [WVZ88570.1]
GT13 (1): U9M48_034020 [WVZ87379.1]
GT14 (12): U9M48_041981 [WVZ96326.1]; U9M48_017569 [WVZ68654.1]; U9M48_006111 [WVZ55451.1]; U9M48_009265 [WVZ59064.1]; U9M48_014813 [WVZ65454.1]; U9M48_021125 (fragment) [WVZ72708.1]; U9M48_006993 [WVZ56472.1]; U9M48_020554 (fragment) [WVZ72034.1]; U9M48_009265 [WVZ59063.1]; U9M48_037678 [WVZ91519.1]; U9M48_027075 [WVZ79503.1]; U9M48_020554 [WVZ72035.1]
GT16 (1): U9M48_021616 [WVZ73290.1]
GT17 (3): U9M48_032957 [WVZ86123.1]; U9M48_022911 [WVZ74774.1]; U9M48_037415 [WVZ91212.1]
GT19 (1): U9M48_017705 [WVZ68816.1]
GT20 (16): U9M48_014331 [WVZ64873.1]; U9M48_038723 [WVZ92677.1]; U9M48_038721 [WVZ92675.1]; U9M48_017823 [WVZ68952.1]; U9M48_021656 [WVZ73337.1]; U9M48_006646 [WVZ56065.1]; U9M48_038731 [WVZ92685.1]; U9M48_003764 (fragment) [WVZ52734.1]; U9M48_017715 [WVZ68826.1]; U9M48_039001 [WVZ92974.1]; U9M48_044597 [WVZ99269.1]; U9M48_044579 [WVZ99251.1]; U9M48_025889 [WVZ78127.1]; U9M48_038722 [WVZ92676.1]; U9M48_038726 [WVZ92680.1]; U9M48_014278 [WVZ64806.1]
GT21 (1): U9M48_016793 [WVZ67753.1]
GT22 (3): U9M48_033358 [WVZ86604.1]; U9M48_021157 [WVZ72743.1]; U9M48_025964 [WVZ78215.1]
GT24 (2): U9M48_009450 [WVZ59287.1]; U9M48_009450 [WVZ59288.1]
GT28 (6): U9M48_019208 [WVZ70549.1]; U9M48_021591 [WVZ73263.1]; U9M48_014440 [WVZ65006.1]; U9M48_036725 (fragment) [WVZ90421.1]; U9M48_039184 [WVZ93182.1]; U9M48_036725 (fragment) [WVZ90420.1]
GT29 (6): U9M48_025909 [WVZ78151.1]; U9M48_033128 [WVZ86329.1]; U9M48_005199 [WVZ54394.1]; U9M48_002243 [WVZ51054.1]; U9M48_025909 [WVZ78150.1]; U9M48_017073 [WVZ68083.1]
GT30 (3): U9M48_017088 [WVZ68102.1]; U9M48_017088 [WVZ68103.1]; U9M48_017088 [WVZ68104.1]
GT31 (35): U9M48_016976 [WVZ67975.1]; U9M48_042486 [WVZ96906.1]; U9M48_040979 [WVZ95182.1]; U9M48_022404 [WVZ74191.1]; U9M48_009818 [WVZ59708.1]; U9M48_014478 [WVZ65056.1]; U9M48_010876 [WVZ60918.1]; U9M48_040957 [WVZ95157.1]; U9M48_029199 [WVZ81868.1]; U9M48_039158 [WVZ93152.1]; U9M48_037449 [WVZ91253.1]; U9M48_029959 [WVZ82728.1]; U9M48_029570 [WVZ82289.1]; U9M48_041010 [WVZ95216.1]; U9M48_010221 [WVZ60168.1]; U9M48_010877 [WVZ60919.1]; U9M48_029699 [WVZ82435.1]; U9M48_044059 [WVZ98651.1]; U9M48_026552 [WVZ78908.1]; U9M48_007844 [WVZ57461.1]; U9M48_019918 [WVZ71323.1]; U9M48_012043 [WVZ62279.1]; U9M48_025605 [WVZ77781.1]; U9M48_009713 (fragment) [WVZ59593.1]; U9M48_006941 [WVZ56402.1]; U9M48_023057 [WVZ74944.1]; U9M48_033560 [WVZ86836.1]; U9M48_029473 [WVZ82184.1]; U9M48_014481 (fragment) [WVZ65059.1]; U9M48_040968 (fragment) [WVZ95171.1]; U9M48_014572 [WVZ65163.1]; U9M48_023014 [WVZ74898.1]; U9M48_014479 [WVZ65057.1]; U9M48_012044 [WVZ62280.1]; U9M48_041171 [WVZ95403.1]
GT31+GT31+GT31 (1): U9M48_021693 [WVZ73382.1]
GT32 (1): U9M48_015613 [WVZ66384.1]
GT33 (1): U9M48_006328 [WVZ55701.1]
GT34 (8): U9M48_002502 [WVZ51349.1]; U9M48_005216 [WVZ54422.1]; U9M48_002501 [WVZ51348.1]; U9M48_012557 [WVZ62863.1]; U9M48_023262 [WVZ75180.1]; U9M48_005206 [WVZ54402.1]; U9M48_022154 [WVZ73900.1]; U9M48_007177 [WVZ56683.1]
GT34+GT34 (1): U9M48_007176 [WVZ56682.1]
GT35 (4): U9M48_010612 [WVZ60615.1]; U9M48_017124 [WVZ68143.1]; U9M48_010612 (fragment) [WVZ60616.1]; U9M48_010612 (fragment) [WVZ60617.1]
GT37 (12): U9M48_024824 [WVZ76905.1]; U9M48_024822 [WVZ76903.1]; U9M48_014608 [WVZ65200.1]; U9M48_029312 [WVZ81995.1]; U9M48_021829 [WVZ73537.1]; U9M48_011477 [WVZ61629.1]; U9M48_021814 [WVZ73516.1]; U9M48_011467 (fragment) [WVZ61619.1]; U9M48_029310 [WVZ81993.1]; U9M48_021814 [WVZ73517.1]; U9M48_011472 [WVZ61624.1]; U9M48_029321 [WVZ82004.1]
GT37+GT37 (4): U9M48_032717 [WVZ85855.1]; U9M48_021814 [WVZ73515.1]; U9M48_029314 [WVZ81997.1]; U9M48_029319 [WVZ82002.1]
GT41 (3): U9M48_016739 [WVZ67695.1]; U9M48_023434 [WVZ75378.1]; U9M48_037807 [WVZ91664.1]
GT43 (11): U9M48_030283 [WVZ83106.1]; U9M48_034097 [WVZ87462.1]; U9M48_026483 [WVZ78833.1]; U9M48_041714 [WVZ96025.1]; U9M48_018109 [WVZ69301.1]; U9M48_020184 [WVZ71617.1]; U9M48_044843 [WVZ99570.1]; U9M48_030283 [WVZ83105.1]; U9M48_007066 [WVZ56558.1]; U9M48_016297 [WVZ67180.1]; U9M48_020831 (fragment) [WVZ72357.1]
GT47 (29): U9M48_017111 [WVZ68130.1]; U9M48_016635 [WVZ67581.1]; U9M48_006095 [WVZ55435.1]; U9M48_041948 [WVZ96292.1]; U9M48_044216 [WVZ98839.1]; U9M48_016637 [WVZ67583.1]; U9M48_038801 [WVZ92758.1]; U9M48_015610 [WVZ66380.1]; U9M48_034239 [WVZ87632.1]; U9M48_023309 [WVZ75230.1]; U9M48_025433 [WVZ77580.1]; U9M48_016686 [WVZ67635.1]; U9M48_006291 [WVZ55657.1]; U9M48_011990 [WVZ62223.1]; U9M48_035471 [WVZ89007.1]; U9M48_034723 [WVZ88175.1]; U9M48_027193 [WVZ79637.1]; U9M48_033390 [WVZ86639.1]; U9M48_032348 [WVZ85413.1]; U9M48_017393 [WVZ68456.1]; U9M48_016636 [WVZ67582.1]; U9M48_005809 [WVZ55101.1]; U9M48_006096 [WVZ55436.1]; U9M48_007257 [WVZ56772.1]; U9M48_011248 [WVZ61353.1]; U9M48_020446 [WVZ71917.1]; U9M48_022792 [WVZ74631.1]; U9M48_009379 [WVZ59192.1]; U9M48_025271 (fragment) [WVZ77401.1]
GT47+GT47 (3): U9M48_044774 (fragment) [WVZ99485.1]; U9M48_006103 [WVZ55443.1]; U9M48_044767 (fragment) [WVZ99476.1]
GT47+GT47+GT47 (1): U9M48_009383 [WVZ59197.1]
GT48 (20): U9M48_025049 [WVZ77151.1]; U9M48_021389 [WVZ73023.1]; U9M48_017689 [WVZ68797.1]; U9M48_005893 [WVZ55199.1]; U9M48_005893 [WVZ55200.1]; U9M48_005979 [WVZ55304.1]; U9M48_018130 [WVZ69330.1]; U9M48_018898 (fragment) [WVZ70216.1]; U9M48_008324 (fragment) [WVZ58007.1]; U9M48_018898 [WVZ70217.1]; U9M48_005893 (fragment) [WVZ55198.1]; U9M48_018894 (fragment) [WVZ70212.1]; U9M48_025049 (fragment) [WVZ77149.1]; U9M48_029534 (fragment) [WVZ82248.1]; U9M48_008324 [WVZ58008.1]; U9M48_025049 [WVZ77150.1]; U9M48_026094 [WVZ78371.1]; U9M48_005979 [WVZ55303.1]; U9M48_015785 (fragment) [WVZ66590.1]; U9M48_042218 (fragment) [WVZ96602.1]
GT50 (2): U9M48_012774 [WVZ63111.1]; U9M48_012774 [WVZ63110.1]
GT57 (4): U9M48_022375 [WVZ74160.1]; U9M48_022703 (fragment) [WVZ74532.1]; U9M48_007279 [WVZ56799.1]; U9M48_022703 (fragment) [WVZ74533.1]
GT58 (1): U9M48_020930 (fragment) [WVZ72477.1]
GT59 (1): U9M48_033112 [WVZ86311.1]
GT61 (29): U9M48_035290 [WVZ88819.1]; U9M48_020533 (fragment) [WVZ72007.1]; U9M48_005685 [WVZ54960.1]; U9M48_020595 [WVZ72080.1]; U9M48_011902 [WVZ62118.1]; U9M48_024398 [WVZ76421.1]; U9M48_024690 [WVZ76746.1]; U9M48_025771 [WVZ77985.1]; U9M48_020543 [WVZ72022.1]; U9M48_011973 [WVZ62200.1]; U9M48_020543 [WVZ72023.1]; U9M48_027465 [WVZ79943.1]; U9M48_023123 [WVZ75019.1]; U9M48_020522 [WVZ71996.1]; U9M48_043836 [WVZ98381.1]; U9M48_020542 [WVZ72018.1]; U9M48_026286 [WVZ78600.1]; U9M48_026279 [WVZ78589.1]; U9M48_038350 [WVZ92272.1]; U9M48_020528 [WVZ72002.1]; U9M48_020392 [WVZ71860.1]; U9M48_020537 [WVZ72012.1]; U9M48_020542 [WVZ72021.1]; U9M48_020542 [WVZ72019.1]; U9M48_027674 [WVZ80177.1]; U9M48_020542 [WVZ72020.1]; U9M48_038350 [WVZ92271.1]; U9M48_016453 [WVZ67366.1]; U9M48_020535 [WVZ72010.1]
GT64 (4): U9M48_044719 [WVZ99414.1]; U9M48_010182 [WVZ60123.1]; U9M48_026303 [WVZ78620.1]; U9M48_038274 [WVZ92190.1]
GT66 (3): U9M48_017741 [WVZ68859.1]; U9M48_044612 [WVZ99285.1]; U9M48_034284 [WVZ87683.1]
GT75 (3): U9M48_043830 [WVZ98375.1]; U9M48_015821 [WVZ66631.1]; U9M48_009881 [WVZ59782.1]
GT76 (1): U9M48_036597 [WVZ90287.1]
GT77 (18): U9M48_038122 [WVZ92024.1]; U9M48_016691 [WVZ67640.1]; U9M48_033598 [WVZ86881.1]; U9M48_011172 [WVZ61270.1]; U9M48_009848 [WVZ59744.1]; U9M48_011167 [WVZ61265.1]; U9M48_043803 [WVZ98346.1]; U9M48_022365 [WVZ74150.1]; U9M48_022365 [WVZ74148.1]; U9M48_012443 [WVZ62733.1]; U9M48_002761 [WVZ51639.1]; U9M48_010456 [WVZ60434.1]; U9M48_015738 [WVZ66533.1]; U9M48_007759 [WVZ57365.1]; U9M48_005988 (fragment) [WVZ55315.1]; U9M48_022365 [WVZ74149.1]; U9M48_005989 (fragment) [WVZ55316.1]; U9M48_044547 [WVZ99218.1]
GT77+GT77+GT77+GT77+GT77+GT77+GT77 (1): U9M48_016690 [WVZ67639.1]
GT92 (1): U9M48_005113 (fragment) [WVZ54291.1]
GT95 (3): U9M48_043793 [WVZ98334.1]; U9M48_029542 [WVZ82259.1]; U9M48_020205 [WVZ71638.1]
GT96+GT96 (1): U9M48_016799 [WVZ67759.1]
GT106 (36): U9M48_014692 [WVZ65304.1]; U9M48_033469 [WVZ86730.1]; U9M48_007280 [WVZ56800.1]; U9M48_017125 [WVZ68145.1]; U9M48_029271 [WVZ81948.1]; U9M48_014537 [WVZ65124.1]; U9M48_044226 (fragment) [WVZ98849.1]; U9M48_013884 (fragment) [WVZ64351.1]; U9M48_022459 (fragment) [WVZ74251.1]; U9M48_044183 (fragment) [WVZ98800.1]; U9M48_038069 (fragment) [WVZ91966.1]; U9M48_020880 [WVZ72415.1]; U9M48_029125 [WVZ81783.1]; U9M48_017189 [WVZ68226.1]; U9M48_037863 (fragment) [WVZ91730.1]; U9M48_028922 [WVZ81566.1]; U9M48_006263 [WVZ55625.1]; U9M48_015082 [WVZ65770.1]; U9M48_017125 [WVZ68146.1]; U9M48_003128 [WVZ52033.1]; U9M48_035042 (fragment) [WVZ88525.1]; U9M48_022127 [WVZ73869.1]; U9M48_020880 [WVZ72414.1]; U9M48_014374 [WVZ64931.1]; U9M48_027411 [WVZ79884.1]; U9M48_033402 (fragment) [WVZ86651.1]; U9M48_017125 [WVZ68144.1]; U9M48_014805 [WVZ65445.1]; U9M48_005076 [WVZ54251.1]; U9M48_027411 (fragment) [WVZ79885.1]; U9M48_005545 [WVZ54799.1]; U9M48_026488 [WVZ78838.1]; U9M48_004805 [WVZ53919.1]; U9M48_025645 [WVZ77824.1]; U9M48_035259 [WVZ88785.1]; U9M48_035103 [WVZ88603.1]
GT116 (8): U9M48_026160 [WVZ78454.1]; U9M48_044673 [WVZ99352.1]; U9M48_010686 [WVZ60700.1]; U9M48_021959 (fragment) [WVZ73677.1]; U9M48_004612 [WVZ53707.1]; U9M48_021175 [WVZ72766.1]; U9M48_017724 [WVZ68836.1]; U9M48_044603 [WVZ99275.1]
GTnc (9): U9M48_007906 [WVZ57530.1]; U9M48_041089 (fragment) [WVZ95306.1]; U9M48_044619 [WVZ99295.1]; U9M48_040729 (fragment) [WVZ94899.1]; U9M48_026698 [WVZ79073.1]; U9M48_026113 [WVZ78399.1]; U9M48_041088 [WVZ95305.1]; U9M48_033733 [WVZ87032.1]; U9M48_041084 [WVZ95301.1]
GTnc+GTnc (1): U9M48_024887 [WVZ76979.1]
PL1 (8): U9M48_025228 [WVZ77350.1]; U9M48_017231 [WVZ68272.1]; U9M48_029852 [WVZ82603.1]; U9M48_041239 [WVZ95479.1]; U9M48_035189 [WVZ88702.1]; U9M48_030868 [WVZ83763.1]; U9M48_009363 [WVZ59172.1]; U9M48_027175 [WVZ79613.1]
PL4 (6): U9M48_037862 [WVZ91729.1]; U9M48_040052 (fragment) [WVZ94116.1]; U9M48_034689 [WVZ88140.1]; U9M48_002750 [WVZ51623.1]; U9M48_014237 (fragment) [WVZ64762.1]; U9M48_005385 [WVZ54615.1]
CE8 (41): U9M48_014477 [WVZ65055.1]; U9M48_029463 [WVZ82171.1]; U9M48_018947 [WVZ70270.1]; U9M48_020006 [WVZ71415.1]; U9M48_000637 (fragment) [WVZ49263.1]; U9M48_016205 [WVZ67066.1]; U9M48_037038 [WVZ90768.1]; U9M48_018321 (fragment) [WVZ69550.1]; U9M48_016954 [WVZ67942.1]; U9M48_022376 [WVZ74161.1]; U9M48_038696 [WVZ92649.1]; U9M48_020322 [WVZ71781.1]; U9M48_020055 (fragment) [WVZ71470.1]; U9M48_021684 [WVZ73372.1]; U9M48_017756 [WVZ68875.1]; U9M48_034017 [WVZ87376.1]; U9M48_038704 [WVZ92658.1]; U9M48_004424 [WVZ53493.1]; U9M48_021788 [WVZ73488.1]; U9M48_032627 [WVZ85738.1]; U9M48_009156 [WVZ58941.1]; U9M48_009155 [WVZ58940.1]; U9M48_028955 (fragment) [WVZ81600.1]; U9M48_024744 [WVZ76813.1]; U9M48_040431 [WVZ94551.1]; U9M48_034008 (fragment) [WVZ87367.1]; U9M48_018318 [WVZ69547.1]; U9M48_033413 [WVZ86663.1]; U9M48_017486 (fragment) [WVZ68558.1]; U9M48_020005 [WVZ71414.1]; U9M48_037038 [WVZ90767.1]; U9M48_015847 [WVZ66657.1]; U9M48_018319 (fragment) [WVZ69548.1]; U9M48_044626 [WVZ99302.1]; U9M48_021778 (fragment) [WVZ73477.1]; U9M48_016280 [WVZ67160.1]; U9M48_032012 [WVZ85050.1]; U9M48_007624 [WVZ57214.1]; U9M48_000813 [WVZ49451.1]; U9M48_005424 [WVZ54659.1]; U9M48_032800 [WVZ85944.1]
CE11 (1): U9M48_006640 [WVZ56054.1]
CE13 (13): U9M48_024975 [WVZ77073.1]; U9M48_007942 [WVZ57574.1]; U9M48_041559 [WVZ95846.1]; U9M48_020540 [WVZ72015.1]; U9M48_022273 [WVZ74043.1]; U9M48_007942 (fragment) [WVZ57576.1]; U9M48_019942 (fragment) [WVZ71349.1]; U9M48_019940 [WVZ71346.1]; U9M48_007942 (fragment) [WVZ57573.1]; U9M48_016331 [WVZ67221.1]; U9M48_015977 [WVZ66807.1]; U9M48_033704 [WVZ87001.1]; U9M48_007942 (fragment) [WVZ57575.1]
CE13+CE13+CE13 (1): U9M48_016885 [WVZ67863.1]
AA1 (18): U9M48_021944 [WVZ73660.1]; U9M48_011384 [WVZ61523.1]; U9M48_001418 [WVZ50132.1]; U9M48_017179 [WVZ68216.1]; U9M48_022039 [WVZ73763.1]; U9M48_021941 [WVZ73657.1]; U9M48_022033 [WVZ73756.1]; U9M48_022043 [WVZ73767.1]; U9M48_005639 [WVZ54900.1]; U9M48_006972 [WVZ56443.1]; U9M48_007121 [WVZ56624.1]; U9M48_017292 [WVZ68336.1]; U9M48_005665 [WVZ54931.1]; U9M48_016095 [WVZ66943.1]; U9M48_027245 (fragment) [WVZ79693.1]; U9M48_036571 [WVZ90256.1]; U9M48_005661 [WVZ54927.1]; U9M48_044217 [WVZ98840.1]
AA1+AA1 (2): U9M48_021941 [WVZ73656.1]; U9M48_017190 [WVZ68227.1]
AA1+AA1+AA1 (1): U9M48_017133 (fragment) [WVZ68160.1]
AA1+AAnc (2): U9M48_027236 [WVZ79683.1]; U9M48_027243 (fragment) [WVZ79691.1]
AA2 (8): U9M48_007047 [WVZ56534.1]; U9M48_023143 [WVZ75048.1]; U9M48_035164 [WVZ88672.1]; U9M48_037891 [WVZ91765.1]; U9M48_031090 (fragment) [WVZ84006.1]; U9M48_032609 [WVZ85718.1]; U9M48_038288 [WVZ92205.1]; U9M48_016305 [WVZ67188.1]
AA3 (7): U9M48_033523 [WVZ86790.1]; U9M48_007815 [WVZ57429.1]; U9M48_026749 [WVZ79138.1]; U9M48_005875 [WVZ55176.1]; U9M48_039102 [WVZ93091.1]; U9M48_022414 [WVZ74201.1]; U9M48_014225 [WVZ64750.1]
AA5 (7): U9M48_005016 [WVZ54175.1]; U9M48_005034 (fragment) [WVZ54197.1]; U9M48_018098 [WVZ69287.1]; U9M48_005017 (fragment) [WVZ54176.1]; U9M48_005026 (fragment) [WVZ54188.1]; U9M48_006869 [WVZ56321.1]; U9M48_044838 [WVZ99565.1]
AA6 (5): U9M48_009266 [WVZ59065.1]; U9M48_012170 [WVZ62414.1]; U9M48_044472 [WVZ99125.1]; U9M48_040933 [WVZ95132.1]; U9M48_017500 [WVZ68574.1]
AAnc (17): U9M48_007416 [WVZ56958.1]; U9M48_021252 [WVZ72856.1]; U9M48_009451 [WVZ59291.1]; U9M48_015334 [WVZ66060.1]; U9M48_017355 [WVZ68417.1]; U9M48_040839 [WVZ95029.1]; U9M48_009665 [WVZ59540.1]; U9M48_011446 [WVZ61594.1]; U9M48_026558 [WVZ78917.1]; U9M48_007757 [WVZ57363.1]; U9M48_014232 [WVZ64757.1]; U9M48_022727 [WVZ74559.1]; U9M48_009451 [WVZ59290.1]; U9M48_014233 [WVZ64758.1]; U9M48_033470 [WVZ86731.1]; U9M48_044358 [WVZ98993.1]; U9M48_030160 [WVZ82960.1]
CBM13+CBM13 (1): U9M48_012265 [WVZ62526.1]
CBM18+CBM18+CBM18 (4): U9M48_038887 [WVZ92851.1]; U9M48_001225 [WVZ49906.1]; U9M48_001224 [WVZ49905.1]; U9M48_012140 [WVZ62383.1]
CBM18+CBM18+CBM18+CBM18 (1): U9M48_030722 [WVZ83590.1]
CBM18+CBM18+GH19 (1): U9M48_026116 [WVZ78403.1]
CBM18+GH19 (5): U9M48_033051 [WVZ86236.1]; U9M48_033054 [WVZ86239.1]; U9M48_033056 [WVZ86243.1]; U9M48_019860 [WVZ71248.1]; U9M48_022848 [WVZ74693.1]
CBM20 (4): U9M48_038206 [WVZ92117.1]; U9M48_038206 [WVZ92118.1]; U9M48_044165 [WVZ98776.1]; U9M48_017094 [WVZ68113.1]
CBM20+GH77 (1): U9M48_016121 [WVZ66971.1]
CBM43 (16): U9M48_026678 (fragment) [WVZ79051.1]; U9M48_018341 [WVZ69573.1]; U9M48_027445 [WVZ79922.1]; U9M48_011689 [WVZ61881.1]; U9M48_044539 [WVZ99210.1]; U9M48_007701 [WVZ57297.1]; U9M48_032943 [WVZ86109.1]; U9M48_015162 [WVZ65865.1]; U9M48_044983 [WVZ99722.1]; U9M48_015972 [WVZ66802.1]; U9M48_023388 [WVZ75321.1]; U9M48_011057 [WVZ61139.1]; U9M48_034760 [WVZ88216.1]; U9M48_010596 [WVZ60599.1]; U9M48_017633 [WVZ68731.1]; U9M48_015801 [WVZ66609.1]
CBM43+CBM43 (1): U9M48_015475 (fragment) [WVZ66218.1]
CBM45+CBM45 (4): U9M48_015900 [WVZ66712.1]; U9M48_025453 [WVZ77602.1]; U9M48_003598 [WVZ52550.1]; U9M48_015900 [WVZ66713.1]
CBM45+CBM45+GH13 (1): U9M48_017925 [WVZ69077.1]
CBM48 (10): U9M48_025751 [WVZ77964.1]; U9M48_007235 [WVZ56746.1]; U9M48_016256 [WVZ67133.1]; U9M48_011239 [WVZ61343.1]; U9M48_044377 [WVZ99014.1]; U9M48_039192 [WVZ93191.1]; U9M48_005804 [WVZ55095.1]; U9M48_032374 [WVZ85445.1]; U9M48_010181 [WVZ60120.1]; U9M48_044377 [WVZ99015.1]
CBM48+GH13 (9): U9M48_023269 [WVZ75187.1]; U9M48_030407 (fragment) [WVZ83238.1]; U9M48_032447 [WVZ85530.1]; U9M48_030887 [WVZ83782.1]; U9M48_026109 [WVZ78395.1]; U9M48_014672 [WVZ65278.1]; U9M48_014672 [WVZ65277.1]; U9M48_030887 (fragment) [WVZ83783.1]; U9M48_038271 [WVZ92187.1]
CBM50 (4): U9M48_017509 [WVZ68583.1]; U9M48_009527 [WVZ59378.1]; U9M48_026089 [WVZ78363.1]; U9M48_017512 [WVZ68587.1]
CBM50+CBM50 (3): U9M48_015081 [WVZ65769.1]; U9M48_006013 [WVZ55341.1]; U9M48_006654 [WVZ56074.1]
CBM53+CBM53+CBM53+GT5 (3): U9M48_040528 [WVZ94662.1]; U9M48_040526 [WVZ94660.1]; U9M48_033892 [WVZ87217.1]
CBM92+GH5 (5): U9M48_029267 [WVZ81944.1]; U9M48_008850 [WVZ58592.1]; U9M48_042721 [WVZ97166.1]; U9M48_042780 (fragment) [WVZ97230.1]; U9M48_038504 (fragment) [WVZ92440.1]
CBM95+GT92 (4): U9M48_028400 [WVZ80967.1]; U9M48_022211 [WVZ73965.1]; U9M48_028399 [WVZ80966.1]; U9M48_026929 [WVZ79338.1]
CBMnc (11): U9M48_015281 [WVZ66002.1]; U9M48_014159 [WVZ64668.1]; U9M48_025093 [WVZ77198.1]; U9M48_009101 [WVZ58877.1]; U9M48_033826 [WVZ87134.1]; U9M48_011670 (fragment) [WVZ61860.1]; U9M48_007098 [WVZ56596.1]; U9M48_009101 [WVZ58878.1]; U9M48_029622 [WVZ82354.1]; U9M48_040452 [WVZ94573.1]; U9M48_040453 (fragment) [WVZ94574.1]
CBMnc+CBMnc (7): U9M48_015301 [WVZ66022.1]; U9M48_005938 [WVZ55253.1]; U9M48_040463 [WVZ94585.1]; U9M48_033828 [WVZ87140.1]; U9M48_020676 [WVZ72173.1]; U9M48_040463 [WVZ94586.1]; U9M48_033820 [WVZ87128.1]
CBMnc+CBMnc+CBMnc+CBMnc+GH10 (1): U9M48_012695 [WVZ63015.1]
CBMnc+CBMnc+GH10 (1): U9M48_010143 [WVZ60077.1]
CBMnc+GH10 (6): U9M48_018674 [WVZ69962.1]; U9M48_006478 [WVZ55873.1]; U9M48_008762 [WVZ58490.1]; U9M48_006487 [WVZ55884.1]; U9M48_006491 [WVZ55888.1]; U9M48_009169 (fragment) [WVZ58954.1]
CBMnc+GH10+CBMnc+GH10 (1): U9M48_020656 [WVZ72147.1]
CBMnc+GH5 (1): U9M48_008851 [WVZ58593.1]